MapMan bin: Amino acid metabolism > biosynthesis > glutamate family > glutamate-derived amino acids > arginine > argininosuccinate synthetase
Species: Tripterygium wilfordii
Database: MapMan bin assignment (PLAZA 5.0)
Identifier: 4.1.1.1.2.3
Parent bin: Amino acid metabolism > biosynthesis > glutamate family > glutamate-derived amino acids > arginine

Genes assigned to this bin (2):
- TWI38G0393
- TWI63G1463
